GDP-alpha-D-mannose biosynthesis in Vespula pensylvanica

Class: Nucleotide-sugar biosynthesis. Proteins placed by automatic annotation (unreviewed entries).

Sub-pathway: alpha-D-mannose 1-phosphate from D-fructose 6-phosphate
Step 1 of 2: mannose-6-phosphate isomerase (EC 5.3.1.8). Genes: H0235_003507 (A0A834PBY9)
  D-mannose 6-phosphate = D-fructose 6-phosphate [RHEA:12356]
Step 2 of 2: phosphomannomutase (EC 5.4.2.8). Genes: H0235_014760 (A0A834NGH4)
  alpha-D-mannose 1-phosphate = D-mannose 6-phosphate [RHEA:11140]

Not placed at a step:
Other members. Genes: H0235_010236 (A0A834NXB4)
